Polyunsaturated fatty acid biosynthesis in Saimiri boliviensis boliviensis

Class: Lipid metabolism. Proteins placed by automatic annotation (unreviewed entries).

Member: very-long-chain 3-oxoacyl-CoA synthase (EC 2.3.1.199). Genes: ELOVL3 (A0A2K6TWY2), ELOVL2 (A0A2K6UUK7)
  a very-long-chain acyl-CoA + malonyl-CoA + H(+) = a very-long-chain 3-oxoacyl-CoA + CO2 + CoA [RHEA:32727]
Member: very-long-chain 3-oxoacyl-CoA synthase (EC 2.3.1.199). Genes: ELOVL5 (A0A2K6V057)
  a very-long-chain acyl-CoA + malonyl-CoA + H(+) = a very-long-chain 3-oxoacyl-CoA + CO2 + CoA [RHEA:32727]
  (5Z,8Z,11Z,14Z)-eicosatetraenoyl-CoA + malonyl-CoA + H(+) = (7Z,10Z,13Z,16Z)-3-oxodocosatetraenoyl-CoA + CO2 + CoA [RHEA:36475]
  (9Z,12Z)-octadecadienoyl-CoA + malonyl-CoA + H(+) = (11Z,14Z)-3-oxoicosa-11,14-dienoyl-CoA + CO2 + CoA [RHEA:36503]
  (9Z,12Z,15Z)-octadecatrienoyl-CoA + malonyl-CoA + H(+) = (11Z,14Z,17Z)-3-oxoeicosatrienoyl-CoA + CO2 + CoA [RHEA:36523]
  (9Z)-octadecenoyl-CoA + malonyl-CoA + H(+) = 3-oxo-(11Z)-eicosenoyl-CoA + CO2 + CoA [RHEA:36511]
  (6Z,9Z,12Z)-octadecatrienoyl-CoA + malonyl-CoA + H(+) = 3-oxo-(8Z,11Z,14Z)-eicosatrienoyl-CoA + CO2 + CoA [RHEA:35379]
  (6Z,9Z,12Z,15Z)-octadecatetraenoyl-CoA + malonyl-CoA + H(+) = 3-oxo-(8Z,11Z,14Z,17Z)-eicosatetraenoyl-CoA + CO2 + CoA [RHEA:35391]
  (11Z)-octadecenoyl-CoA + malonyl-CoA + H(+) = 3-oxo-(13Z)-eicosenoyl-CoA + CO2 + CoA [RHEA:39679]
  (9Z)-hexadecenoyl-CoA + malonyl-CoA + H(+) = 3-oxo-(11Z)-octadecenoyl-CoA + CO2 + CoA [RHEA:39675]
Member: acyl-CoA (8-3)-desaturase (EC 1.14.19.44). Genes: ENSSBOG00000028976.1 (A0A2K6TZE6)
  (8Z,11Z,14Z,17Z)-eicosatetraenoyl-CoA + 2 Fe(II)-[cytochrome b5] + O2 + 2 H(+) = (5Z,8Z,11Z,14Z,17Z)-eicosapentaenoyl-CoA + 2 Fe(III)-[cytochrome b5] + 2 H2O [RHEA:46420]
  (8Z,11Z,14Z)-eicosatrienoyl-CoA + 2 Fe(II)-[cytochrome b5] + O2 + 2 H(+) = (5Z,8Z,11Z,14Z)-eicosatetraenoyl-CoA + 2 Fe(III)-[cytochrome b5] + 2 H2O [RHEA:46424]
  (11E)-octadecenoyl-CoA + 2 Fe(II)-[cytochrome b5] + O2 + 2 H(+) = (5Z,11E)-octadecadienoyl-CoA + 2 Fe(III)-[cytochrome b5] + 2 H2O [RHEA:46060]
Member: acyl-CoA 6-desaturase (EC 1.14.19.3). Genes: ENSSBOG00000030735.1 (A0A2K6UA82)
  (9Z,12Z,15Z)-octadecatrienoyl-CoA + 2 Fe(II)-[cytochrome b5] + O2 + 2 H(+) = (6Z,9Z,12Z,15Z)-octadecatetraenoyl-CoA + 2 Fe(III)-[cytochrome b5] + 2 H2O [RHEA:47144]
  (9Z,12Z)-octadecadienoyl-CoA + 2 Fe(II)-[cytochrome b5] + O2 + 2 H(+) = (6Z,9Z,12Z)-octadecatrienoyl-CoA + 2 Fe(III)-[cytochrome b5] + 2 H2O [RHEA:47140]
  (9Z,12Z,15Z,18Z,21Z)-tetracosapentaenoyl-CoA + 2 Fe(II)-[cytochrome b5] + O2 + 2 H(+) = (6Z,9Z,12Z,15Z,18Z,21Z)-tetracosahexaenoyl-CoA + 2 Fe(III)-[cytochrome b5] + 2 H2O [RHEA:36999]
  (11E)-octadecenoyl-CoA + 2 Fe(II)-[cytochrome b5] + O2 + 2 H(+) = (6Z,11E)-octadecadienoyl-CoA + 2 Fe(III)-[cytochrome b5] + 2 H2O [RHEA:46064]
  (11Z,14Z)-eicosadienoyl-CoA + 2 Fe(II)-[cytochrome b5] + O2 + 2 H(+) = (8Z,11Z,14Z)-eicosatrienoyl-CoA + 2 Fe(III)-[cytochrome b5] + 2 H2O [RHEA:39567]
  (11Z,14Z,17Z)-eicosatrienoyl-CoA + 2 Fe(II)-[cytochrome b5] + O2 + 2 H(+) = (8Z,11Z,14Z,17Z)-eicosatetraenoyl-CoA + 2 Fe(III)-[cytochrome b5] + 2 H2O [RHEA:39571]
Other members. Genes: ENSSBOG00000014840.1 (A0A2K6S6I1)
